S-adenosyl-L-methionine biosynthesis in Takifugu rubripes

Class: Amino-acid biosynthesis. Proteins placed by automatic annotation (unreviewed entries).

Sub-pathway: S-adenosyl-L-methionine from L-methionine
Step 1 of 1: methionine adenosyltransferase (EC 2.5.1.6). Genes: mat2al (H2S928), mat1a (H2T832), mat2ab (A0A3B5KLD6), mat2aa (A0A3B5KMF1)
  L-methionine + ATP + H2O = S-adenosyl-L-methionine + phosphate + diphosphate [RHEA:21080]

Not placed at a step:
Other members. Genes: mat2b (A0A674MM81)
